Organism: Oropetium thomaeum
Source: MapMan bin assignment (PLAZA 5.0)

Component CstF77/Rna14 (1):
Ot_Chr3_g19428

Component CstF50 (1):
Ot_Chr4_gn35427

Component ESP1 (1):
Ot_Chr5_g03538

MapMan bin: RNA processing > RNA 3'-end processing > mRNA polyadenylation > Cleavage Stimulatory Factor (CstF) complex
Identifier: 16.3.1.3
Parent bin: RNA processing > RNA 3'-end processing > mRNA polyadenylation
Child terms with annotated genes: RNA processing > RNA 3'-end processing > mRNA polyadenylation > Cleavage Stimulatory Factor (CstF) complex > component CstF77/Rna14 (1); RNA processing > RNA 3'-end processing > mRNA polyadenylation > Cleavage Stimulatory Factor (CstF) complex > component CstF50 (1); RNA processing > RNA 3'-end processing > mRNA polyadenylation > Cleavage Stimulatory Factor (CstF) complex > component ESP1 (1)
